One subsystem of 2663847.3 (emmamglass/ProbioticsAndWomensHealth), a genome-scale metabolic model of Arsenicicoccus cauae: 3 reactions and 4 genes.
The model file names no subsystems; reactions are grouped by the subsystem or pathway that their identifiers have in BiGG, VMH, KEGG or MetaCyc, so a group may be only a fragment of its pathway.
Gene identifiers with a prefix, such as rpa:RPA2018, appear to be sequence matches in KEGG and can belong to other species.

1. Retinol Dehydrogenase, EC 1.1.1.1, 1.1.1.105
   Retinol + NAD ⇌ Retinal + NADH + H+  (cytosol)
   Genes: rpa:RPA2018 or hma:pNG7103 or nfa:NFA_12770

2. Retinol: Nadp+ Oxidoreductase, EC 1.1.1.-, 1.1.1.300
   NADP + Retinol ⇌ NADPH + H+ + Retinal  (cytosol)
   Genes: mrub:DEO27_007240

3. rxn11894, EC 1.1.1.-
   9-cis-Retinol + NADP ⇌ 9-cis-Retinal + NADPH + H+  (cytosol)
   Genes: mrub:DEO27_007240

Genes: rpa:RPA2018, hma:pNG7103, nfa:NFA_12770, mrub:DEO27_007240

Subsystem: Retinol metabolism